Lipopolysaccharide biosynthesis in Engelhardtia mirabilis

Class: Bacterial outer membrane biogenesis. Proteins placed by automatic annotation (unreviewed entries).

Member: 3-deoxy-8-phosphooctulonate synthase (EC 2.5.1.55). Genes: kdsA (Pla133_41070, A0A518BPT3)
  D-arabinose 5-phosphate + phosphoenolpyruvate + H2O = 3-deoxy-alpha-D-manno-2-octulosonate-8-phosphate + phosphate [RHEA:14053]
